A KEGG organism pathway
Organism: Rhinolophus ferrumequinum (greater horseshoe bat) (Eukaryotes > Animals > Mammals > Chiroptera)
The steps and any description are KEGG's general ones. This genome's genes are matched to them by orthology.

[Interactions and regulation (reference wiring, genes placed by orthology)]
  TNF induces expression of VCAM1, SELE and ICAM1.
  FASLG activates FAS by binding.
  117037242 [TLR9] activates MYD88.
  THOP1 inhibits KNG1/117036298 [KNG].
  IFNG induces expression of ICAM1 and IDO2/IDO1.
  F2RL1 activates GNAQ.
  GNAQ indirectly activates PLCB1 group (PLCB1, PLCB4, PLCB2, PLCB3).
  PLCB1 group indirectly activates PRKCA/PRKCB/PRKCG via Calcium cation.

[Genes]
  IDO2 (117021796): indoleamine 2,3-dioxygenase 2 [K00463; EC 1.13.11.52]
  IDO1 (117021797): indoleamine 2,3-dioxygenase 1 isoform X1 [K00463; EC 1.13.11.52]
  THOP1 (117038291): thimet oligopeptidase isoform X1 [K01392; EC 3.4.24.15]
  PRKCA (117012818): protein kinase C alpha type isoform X1 [K02677; EC 2.7.11.13]
  TNF (117020338): tumor necrosis factor [K03156]
  117036298: kininogen-1-like isoform X1 [K03898]
  KNG1 (117036324): LOW QUALITY PROTEIN: kininogen-1 [K03898]
  F2RL1 (117025167): proteinase-activated receptor 2 [K04234]
  FASLG (117014309): tumor necrosis factor ligand superfamily member 6 [K04389]
  FAS (117035725): tumor necrosis factor receptor superfamily member 6 isoform X1 [K04390]
  IL1B (117019267): interleukin-1 beta [K04519]
  GNAQ (117031869): guanine nucleotide-binding protein G(q) subunit alpha [K04634]
  IFNG (117029185): interferon gamma [K04687]
  MYD88 (117036629): myeloid differentiation primary response protein MyD88 isoform X1 [K04729]
  IL6 (117012414): interleukin-6 [K05405]
  IL12A (117036506): interleukin-12 subunit alpha [K05406]
  IL12B (117016848): interleukin-12 subunit beta [K05425]
  IL10 (117014904): interleukin-10 [K05443]
  IL18 (117030974): interleukin-18 [K05482]
  PLCB1 (117015870): 1-phosphatidylinositol 4,5-bisphosphate phosphodiesterase beta-1 isoform X1 [K05858; EC 3.1.4.11]
  PLCB4 (117015942): 1-phosphatidylinositol 4,5-bisphosphate phosphodiesterase beta-4 isoform X1 [K05858; EC 3.1.4.11]
  PLCB2 (117024110): 1-phosphatidylinositol 4,5-bisphosphate phosphodiesterase beta-2 [K05858; EC 3.1.4.11]
  PLCB3 (117030619): 1-phosphatidylinositol 4,5-bisphosphate phosphodiesterase beta-3 [K05858; EC 3.1.4.11]
  LAMA4 (117020550): laminin subunit alpha-4 isoform X1 [K06241]
  ICAM1 (117038369): intercellular adhesion molecule 1 isoform X1 [K06490]
  SELE (117014855): E-selectin [K06494]
  VCAM1 (117014911): vascular cell adhesion protein 1 isoform X1 [K06527]
  117024085: immunoglobulin heavy chain [K06856]
  APOA1 (117029836): apolipoprotein A-I [K08757]
  117037242: toll-like receptor 9 isoform X1 [K10161]
  NPPA (117027714): natriuretic peptides A [K12334]
  117019380: hemoglobin subunit alpha [K13822]
  117019384: hemoglobin subunit alpha [K13822]
  117030460: hemoglobin subunit beta [K13823]
  PRKCB (117019414): protein kinase C beta type isoform X1 [K19662; EC 2.7.11.13]
  PRKCG (117035150): protein kinase C gamma type [K19663; EC 2.7.11.13]

This pathway is African trypanosomiasis - Rhinolophus ferrumequinum (greater horseshoe bat).
KEGG pathway rfq05143
Class: Human Diseases > Infectious disease: parasitic
